A KEGG organism pathway
Organism: Streptomyces violascens (Prokaryotes > Bacteria > Actinomycetota > Streptomyces)
Derived from the reference map by orthology, which does not show that the pathway is active here.

Reactions:
di-trans,poly-cis-Undecaprenyl diphosphate => di-trans,poly-cis-Undecaprenyl phosphate. di-trans,poly-cis-Undecaprenyl diphosphate + H2O <=> di-trans,poly-cis-Undecaprenyl phosphate + Orthophosphate (R05627, EC 3.6.1.27). Catalysed by undecaprenyl-diphosphatase: HWN34_27785; undecaprenyl-diphosphatase: HWN34_16565.
UDP-N-acetyl-D-glucosamine + di-trans,poly-cis-Undecaprenyl phosphate => N-Acetyl-alpha-D-glucosaminyl-diphospho-ditrans,octacis-undecaprenol. UDP-N-acetyl-D-glucosamine + di-trans,poly-cis-Undecaprenyl phosphate <=> N-Acetyl-alpha-D-glucosaminyl-diphospho-ditrans,octacis-undecaprenol + UMP (R12859, EC 2.7.8.33). Catalysed by UDP-GlcNAc:undecaprenyl-phosphate/decaprenyl-phosphate GlcNAc-1-phosphate transferase: HWN34_08025.
CDP-glycerol + 4-O-[(2R)-1-Glycerophospho]-N-acetyl-beta-D-mannosaminyl-(1->4)-N-acetyl-alpha-D-glucosaminyl-diphospho-ditrans,octacis-undecaprenol => PolyGroP-WTA. n CDP-glycerol + 4-O-[(2R)-1-Glycerophospho]-N-acetyl-beta-D-mannosaminyl-(1->4)-N-acetyl-alpha-D-glucosaminyl-diphospho-ditrans,octacis-undecaprenol <=> n CMP + PolyGroP-WTA (R12861, EC 2.7.8.12). Catalysed by CDP-glycerol glycerophosphotransferase: HWN34_10055, HWN34_10060.

Compounds on the reference map, across all species:
UDP-N-acetyl-alpha-D-glucosamine; Choline; D-Alanine; CDP-choline; Phosphatidylglycerol; CDP-glycerol; Choline phosphate; 1,2-Diacyl-sn-glycerol; CDP-ribitol; di-trans,poly-cis-Undecaprenyl diphosphate; UDP-2-acetamido-4-dehydro-2,6-dideoxyglucose; di-trans,poly-cis-Undecaprenyl phosphate; N-Acetyl-beta-D-mannosaminyl-(1->4)-N-acetyl-alpha-D-glucosaminyl-diphospho-ditrans,octacis-undecaprenol; UDP-D-glucose; UDP-D-galactose; UDP-N-acetyl-D-glucosamine; UDP-N-acetyl-D-galactosamine; UDP-N-acetyl-D-mannosamine; beta-GlcNAc-P-undecaprenol; N-Acetyl-alpha-D-glucosaminyl-diphospho-ditrans,octacis-undecaprenol; 4-O-[(2R)-1-Glycerophospho]-N-acetyl-beta-D-mannosaminyl-(1->4)-N-acetyl-alpha-D-glucosaminyl-diphospho-ditrans,octacis-undecaprenol; PolyGroP-WTA; alpha-Glycosylated WTA; Und-PP-GlcNAc-ManNAc-GroP-RboP; PolyRboP-WTA; beta-Glycosylated WTA; (Ala)1 (Glc)1 (GlcNAc)1 (Gro)1 (ManNAc)1 (Rib-ol)2 (*)1 (P)3 (PP-Und)1; (GlcNAc)1 (Gro)2 (ManNAc)1 (P)2 (PP-Und)1; (GlcNAc)1 (Gro)2 (ManNAc)1 (Rib-ol)1 (*)1 (P)3 (PP-Und)1; alpha-O-GlcNAcylated WTA; (Ala)1 (GlcNAc)2 (Gro)2 (ManNAc)1 (Rib-ol)1 (*)1 (P)3 (PP-Und)1; beta-O-GlcNAcylated WTA; (Ala)1 (GlcNAc)2 (Gro)2 (ManNAc)1 (Rib-ol)1 (*)1 (P)3 (PP-Und)1; (GlcNAc)2 (Gro)2 (ManNAc)1 (Rib-ol)1 (*)1 (P)3 (PP-Und)1; (Ala)1 (GlcNAc)2 (Gro)2 (ManNAc)1 (Rib-ol)1 (*)1 (P)3 (PP-Und)1; (Ala)1 (Glc)1 (GlcNAc)1 (Gro)2 (ManNAc)1 (*)1 (P)2 (PP-Und)1; beta-Glc-DAG; Glc2-DAG; GroP-Glc2DAG; Polyglycerolphosphate lipoteichoic acid; (DAG)1 (Glc)2 (GlcNAc)1 (Gro)2 (*)1 (P)2; (Ala)1 (DAG)1 (Glc)2 (GlcNAc)1 (Gro)2 (*)1 (P)2; alpha-Glc-DAG; GalGlc-DAG; GroP-Gal-Glc-DAG; Polyglycerolphosphate lipoteichoic acid; Und-P-Gal; (DAG)1 (Gal)2 (Glc)1 (Gro)2 (*)1 (P)2; (Ala)1 (DAG)1 (Gal)2 (Glc)1 (Gro)2 (*)1 (P)2; UDP-AATGal; (FucNAc4N)1 (PP-Und)1; (FucNAc4N)1 (Glc)1 (PP-Und)1; (FucNAc4N)1 (Glc)1 (Rib-ol)1 (P)1 (PP-Und)1; (FucNAc4N)1 (GalNAc)1 (Glc)1 (Rib-ol)1 (P)1 (PP-Und)1; (FucNAc4N)1 (GalNAc)2 (Glc)1 (Rib-ol)1 (P)1 (PP-Und)1; (Cho)1 (FucNAc4N)1 (GalNAc)2 (Glc)1 (Rib-ol)1 (P)2 (PP-Und)1; (Cho)2 (FucNAc4N)1 (GalNAc)2 (Glc)1 (Rib-ol)1 (P)3 (PP-Und)1; (Cho)4 (FucNAc4N)2 (GalNAc)4 (Glc)2 (Rib-ol)2 (*)1 (P)6 (PP-Und)1; (Cho)4 (DAG)1 (FucNAc4N)2 (GalNAc)4 (Glc)3 (Rib-ol)2 (*)1 (P)6

The pathway described above: Teichoic acid biosynthesis - Streptomyces violascens
KEGG pathway svio00552
Class: Metabolism > Glycan biosynthesis and metabolism

Teichoic acids (TAs) are a class of cell surface glycopolymers found in the cell wall of Gram-positive bacteria. They are anionic polymers consisting of glycerol phosphate (GroP) or ribitol phosphate (RboP) repeat units linked by phosphodiester bonds. There are two types of teichoic acids: wall teichoic acid (WTA), which is attached to peptidoglycan by a disaccharide linkage unit, and lipoteichoic acid (LTA), which is attached to the plasma membrane by the Glc-DAG anchor. The repat units of both WTA and LTA may further be modified by glycosyl residues and/or D-alanine esters, generating structural variations.

Related pathways:
Glycerolipid metabolism; Terpenoid backbone biosynthesis
